Pathway: Human papillomavirus infection - Pteronotus mesoamericanus (Parnell's mustached bat)
KEGG pathway ppam05165
Organism: Pteronotus mesoamericanus (Parnell's mustached bat) (Eukaryotes > Animals > Mammals > Chiroptera)
Derived from the reference map by orthology, which does not show that the pathway is active here.
Class: Human Diseases > Infectious disease: viral

## Interactions and regulation (reference wiring, genes placed by orthology)
* Key: -> activation, -| inhibition, => induced expression, =| repressed expression, --- binding, -+- dissociation, ..> indirect effect, -/- lost interaction, ... state change.
* WNT1 group (WNT1, WNT2, WNT2B, WNT3, WNT3A, WNT4, WNT5B, WNT5A, WNT6, WNT7A, WNT7B, WNT8A, WNT8B, WNT9B, WNT9A, WNT10A, WNT10B, WNT11, WNT16) -> FZD1 group (FZD1, FZD7, FZD2, FZD3, FZD4, FZD5, FZD8, FZD6, FZD9, FZD10)
* FZD1 group -> DVL2/DVL3/DVL1
* DVL2/DVL3/DVL1 -| GSK3B
* the complex of GSK3B + AXIN1/AXIN2 + APC2/APC -| CTNNB1
* the complex of PARD6B/PARD6A/PARD6G + PRKCI/PRKCZ + CDC42 + PARD3 --- the complex of MAGI1 + PTEN
* UBE3A -| the complex of CRB3 + PATJ + PALS1; the complex of MAGI1 + PTEN; the complex of SCRIB + DLG1/DLG2/DLG3 + LLGL1/LLGL2
* TLR3 -> TICAM1
* TICAM1 -> TRAF3
* TRAF3 -> the complex of IKBKE + TBK1
* the complex of IKBKE + TBK1 -> IRF3
* IRF3 => IFNB1
* UBE3A -> CTNNB1
* CTNNB1 --- TERT
* TERT --- TCF7/TCF7L1/TCF7L2
* EP300/CREBBP -> TP53
* TADA3 -> TP53
* VWF group (VWF, THBS1, THBS3, THBS4, COMP, THBS2, FN1, COL1A2, COL1A1, COL2A1, COL4A2, COL4A1, COL4A5, COL4A3, COL4A4, COL6A3, COL6A1, COL6A2, COL6A5, COL6A6, COL9A1, COL9A2, COL9A3, LAMA2, LAMA1, LAMA5, LAMA3, LAMA4, LAMB1, LAMB2, LAMB3, LAMB4, LAMC1, LAMC2, LAMC3, CHAD, RELN, SPP1, VTN, TNXB, TNC, TNN, TNR, IBSP, 129076222 [COL4A], 129087914 [COL6A]) -> the complex of ITGA1 group (ITGA1, ITGA2, ITGA2B, ITGA3, ITGA4, ITGA5, ITGA6, ITGA7, ITGA8, ITGA9, ITGA10, ITGA11, ITGAV) + ITGB1 group (ITGB1, ITGB3, ITGB4, ITGB5, ITGB6, ITGB7, ITGB8) + PTK2
* TNF -> TNFRSF1A
* FASLG -> FAS
* FAS -> FADD
* FADD -> CASP8
* CASP8 -> CASP3
* TRADD -> FADD
* PTK2 -> PXN
* PTEN -| Phosphatidylinositol-3,4,5-trisphosphate
* Phosphatidylinositol-3,4,5-trisphosphate -> AKT1/AKT3/AKT2
* AKT1/AKT3/AKT2 -| the complex of TSC1 + TSC2; FOXO1
* AKT1/AKT3/AKT2 -| BAD; GSK3B (phosphorylation)
* AKT1/AKT3/AKT2 -> IKBKG/CHUK/IKBKB; MDM2 (phosphorylation)
* AKT1/AKT3/AKT2 -> VEGFA (indirect effect)
* the complex of TSC1 + TSC2 -| RHEB
* RHEB -> MTOR
* MTOR -> RPS6KB2/RPS6KB1 (phosphorylation)
* MTOR -| EIF4EBP1 (phosphorylation)
* IKBKG/CHUK/IKBKB -> NFKB1/RELA (indirect effect)
* GSK3B -| CCND1 (phosphorylation)
* FOXO1 => CDKN1B; CDKN1A
* CDKN1A -| CCNE1/CCNE2
* CCNE1/CCNE2 -> RB1/RBL1/RBL2
* RB1/RBL1/RBL2 -+- E2F1
* E2F1 => CCNA2/CCNA1; CCNE1/CCNE2
* CDKN1B -| the complex of CDK4/CDK6 + CCND1/CCND2/CCND3; CCNE1/CCNE2
* the complex of CDK4/CDK6 + CCND1/CCND2/CCND3 -> RB1/RBL1/RBL2
* MDM2 -| TP53
* UBE3A -| the complex of TSC1 + TSC2 (phosphorylation)
* PPP2CB group (PPP2CB, PPP2CA, PPP2R1A, PPP2R1B, PPP2R2B, PPP2R2A, PPP2R2C, PPP2R2D, PPP2R3B, PPP2R3C, PPP2R3A, PPP2R5E, PPP2R5C, PPP2R5D, PPP2R5B, PPP2R5A) -| AKT1/AKT3/AKT2
* UBE3A -| TP53
* TP53 => CDKN1B; CDKN1A
* PSMC1/129075104 [PSMC1] -> RB1/RBL1/RBL2
* PDGFRB -> PIK3CD group (PIK3CD, PIK3CA, PIK3CB, PIK3R3, PIK3R1, PIK3R2); GRB2
* PIK3CD group -> Phosphatidylinositol-3,4,5-trisphosphate
* GRB2 -> SOS1/129064134 [SOS]
* SOS1/129064134 [SOS] -> HRAS/KRAS/NRAS
* HRAS/KRAS/NRAS -> RAF1
* RAF1 -> MAP2K1/MAP2K2 (phosphorylation)
* MAP2K1/MAP2K2 -> MAPK3/MAPK1 (phosphorylation)
* EGF -> EGFR
* EGFR -> GRB2
* EGFR => PTGS2
* EGFR -> PIK3CD group (indirect effect)
* PTGS2 -> Prostaglandin E2
* ATP6V1A group (ATP6V1A, ATP6V1B2, ATP6V1B1, ATP6V1C2, ATP6V1C1, ATP6V1D, ATP6V1E2, ATP6V1E1, ATP6V1F, ATP6V1G2, ATP6V1G3, ATP6V1G1, ATP6V1H, ATP6V0A4, TCIRG1, ATP6V0A1, ATP6V0A2, ATP6V0D1, ATP6V0D2, ATP6V0E2, ATP6V0C, ATP6V0B, ATP6AP1, 129073566 [ATPeV1E], 129063243 [ATPeV0E], 129066473 [ATPeV0E], 129066475 [ATPeV0E]) -| EGFR
* UBE3A -| NFX1
* NFX1 =| TERT
* the complex of HDAC2/HDAC1 + CHD4 -| IRF1
* IRF1 => IFNB1
* Prostaglandin E2 -> PTGER4
* PTGER4 -> GNAS/129070597 [GNAS]
* GNAS/129070597 [GNAS] -> 3',5'-Cyclic AMP (indirect effect)
* 3',5'-Cyclic AMP -> PRKACA/PRKACB
* PRKACA/PRKACB -> CREB1 group (CREB1, CREB3L4, CREB3L2, CREB3L3, CREB3, CREB3L1, CREB5)
* PRKACA/PRKACB -| BAX (phosphorylation)
* CREB1 group => PTGER4
* IFNB1/129078455 [IFNA] -> the complex of IFNAR1 + IFNAR2
* the complex of IFNAR1 + IFNAR2 -> STAT2
* the complex of IFNAR1 + IFNAR2 --- JAK1; TYK2
* STAT2 --- STAT1
* STAT1 --- STAT2
* IRF9 --- the complex of STAT1 + STAT2
* the complex of STAT1 + STAT2 => EIF2AK2; OASL; MX2/MX1; ISG15
* JAG1 -> NOTCH1 group (NOTCH1, NOTCH2, NOTCH3, NOTCH4)
* LFNG/MFNG/RFNG -| NOTCH1 group
* the complex of NFX1 + PSEN1 => NOTCH1 group (indirect effect)
* the complex of NOTCH1 group + RBPJL/RBPJ + MAML3/MAML1/MAML2 => HES1 group (HES1, HES6, HES7, HES2, HES3, HES4, HES5); HEY2/HEYL/129088273 [HEY]

## Genes
* WNT2 (129063195): protein Wnt-2 [K00182]
* WNT2B (129063930): protein Wnt-2b [K00182]
* WNT3 (129071521): proto-oncogene Wnt-3 [K00312]
* WNT3A (129079093): protein Wnt-3a [K00312]
* WNT4 (129068971): protein Wnt-4 [K00408]
* WNT5B (129073424): protein Wnt-5b [K00444]
* WNT5A (129088518): protein Wnt-5a [K00444]
* WNT6 (129080635): protein Wnt-6 [K00445]
* WNT7A (129071686): protein Wnt-7a [K00572]
* WNT7B (129077914): protein Wnt-7b [K00572]
* WNT8A (129066317): protein Wnt-8a [K00714]
* WNT8B (129077118): protein Wnt-8b [K00714]
* PKM (129061789): pyruvate kinase PKM isoform X1 [K00873; EC 2.7.1.40]
* 129078498: pyruvate kinase PKM-like [K00873; EC 2.7.1.40]
* 129079822: pyruvate kinase PKM-like [K00873; EC 2.7.1.40]
* PIK3CD (129075675): phosphatidylinositol 4,5-bisphosphate 3-kinase catalytic subunit delta isoform isoform X1 [K00922; EC 2.7.1.153]
* PIK3CA (129076577): phosphatidylinositol 4,5-bisphosphate 3-kinase catalytic subunit alpha isoform [K00922; EC 2.7.1.153]
* PIK3CB (129088291): phosphatidylinositol 4,5-bisphosphate 3-kinase catalytic subunit beta isoform [K00922; EC 2.7.1.153]
* WNT9B (129071596): protein Wnt-9b [K01064]
* WNT9A (129079070): protein Wnt-9a isoform X1 [K01064]
* PTEN (129069750): phosphatidylinositol 3,4,5-trisphosphate 3-phosphatase and dual-specificity protein phosphatase PTEN [K01110; EC 3.1.3.16, 3.1.3.48, 3.1.3.67]
* WNT10A (129080634): protein Wnt-10a [K01357]
* WNT10B (129084671): protein Wnt-10b [K01357]
* WNT11 (129072640): protein Wnt-11 [K01384]
* WNT16 (129062854): protein Wnt-16 [K01558]
* APC2 (129081677): adenomatous polyposis coli protein 2 isoform X1 [K02085]
* APC (129083908): adenomatous polyposis coli protein isoform X1 [K02085]
* CDK4 (129075823): cyclin-dependent kinase 4 [K02089; EC 2.7.11.22]
* CDK6 (129063507): cyclin-dependent kinase 6 [K02091; EC 2.7.11.22]
* CTNNB1 (129088214): catenin beta-1 isoform X1 [K02105]
* ATP6V1H (129088281): V-type proton ATPase subunit H isoform X1 [K02144]
* ATP6V1A (129073664): V-type proton ATPase catalytic subunit A [K02145; EC 7.1.2.2]
* ATP6V0D1 (129075272): V-type proton ATPase subunit d 1 [K02146]
* ATP6V0D2 (129088520): V-type proton ATPase subunit d 2 [K02146]
* ATP6V1B2 (129075004): V-type proton ATPase subunit B, brain isoform [K02147]
* ATP6V1B1 (129081391): V-type proton ATPase subunit B, kidney isoform [K02147]
* ATP6V1C2 (129067603): V-type proton ATPase subunit C 2 [K02148]
* ATP6V1C1 (129084258): V-type proton ATPase subunit C 1 [K02148]
* ATP6V1D (129065953): V-type proton ATPase subunit D [K02149]
* ATP6V1E2 (129064665): V-type proton ATPase subunit E 2 [K02150]
* 129073566: V-type H+-transporting ATPase subunit E [K02150]
* ATP6V1E1 (129080989): V-type proton ATPase subunit E 1 [K02150]
* ATP6V1F (129062792): V-type proton ATPase subunit F [K02151]
* ATP6V1G2 (129067305): V-type proton ATPase subunit G 2 isoform X1 [K02152]
* ATP6V1G3 (129072869): V-type proton ATPase subunit G 3 [K02152]
* ATP6V1G1 (129079326): V-type proton ATPase subunit G 1 [K02152]
* ATP6V0E2 (129062812): V-type proton ATPase subunit e 2 [K02153]
* 129063243: V-type H+-transporting ATPase subunit e [K02153]
* 129066473: V-type H+-transporting ATPase subunit e [K02153]
* 129066475: V-type H+-transporting ATPase subunit e [K02153]
* ATP6V0A4 (129063486): V-type proton ATPase 116 kDa subunit a 4 [K02154]
* TCIRG1 (129068339): V-type proton ATPase 116 kDa subunit a 3 [K02154]
* ATP6V0A1 (129086936): V-type proton ATPase 116 kDa subunit a 1 isoform X1 [K02154]
* ATP6V0A2 (129087389): V-type proton ATPase 116 kDa subunit a 2 isoform X1 [K02154]
* ATP6V0C (129083613): V-type proton ATPase 16 kDa proteolipid subunit c [K02155]
* AXIN1 (129081256): axin-1 isoform X1 [K02157]
* BAD (129068612): bcl2-associated agonist of cell death [K02158]
* BAX (129082924): apoptosis regulator BAX [K02159]
* CASP3 (129064891): caspase-3 isoform X1 [K02187; EC 3.4.22.56]
* FZD2 (129086682): frizzled-2 [K02235]
* FZD3 (129072540): frizzled-3 [K02329]
* DVL2 (129072308): segment polarity protein dishevelled homolog DVL-2 isoform X1 [K02353]
* DVL3 (129077014): segment polarity protein dishevelled homolog DVL-3 [K02353]
* DVL1 (129079202): segment polarity protein dishevelled homolog DVL-1 isoform X1 [K02353]
* FZD4 (129072819): frizzled-4 [K02354]
* FADD (129068522): FAS-associated death domain protein [K02373]
* FZD5 (129080389): frizzled-5 [K02375]
* FZD8 (129086008): frizzled-8 [K02375]
* FZD6 (129084260): frizzled-6 isoform X1 [K02376]
* FZD1 (129063044): frizzled-1 [K02432]
* FZD7 (129080422): frizzled-7 [K02432]
* NFKB1 (129085322): nuclear factor NF-kappa-B p105 subunit isoform X1 [K02580]
* NOTCH1 (129079176): neurogenic locus notch homolog protein 1 [K02599]
* TCF7 (129066685): transcription factor 7 isoform X1 [K02620]
* PIK3R3 (129069407): phosphatidylinositol 3-kinase regulatory subunit gamma isoform X1 [K02649]
* PIK3R1 (129074590): phosphatidylinositol 3-kinase regulatory subunit alpha isoform X1 [K02649]
* PIK3R2 (129074969): phosphatidylinositol 3-kinase regulatory subunit beta [K02649]
* HRAS (129073113): GTPase HRas isoform X1 [K02833]
* FZD9 (129083423): frizzled-9 [K02842]
* FZD10 (129087122): frizzled-10 [K02842]
* PSMC1 (129065838): 26S proteasome regulatory subunit 4 [K03062]
* 129075104: 26S proteasome regulatory subunit T2 [K03062]
* GSK3B (129069640): glycogen synthase kinase-3 beta isoform X1 [K03083; EC 2.7.11.26]
* 129064134: son of sevenless [K03099]
* SOS1 (129066034): son of sevenless homolog 1 isoform X1 [K03099]
* TBPL2 (129065775): TATA box-binding protein-like 2 [K03120]
* TBPL1 (129067790): TATA box-binding protein-like 1 [K03120]
* TBP (129088077): TATA-box-binding protein [K03120]
* TNF (129066972): tumor necrosis factor [K03156]
* TNFRSF1A (129071418): tumor necrosis factor receptor superfamily member 1A [K03158]
* TRADD (129075095): tumor necrosis factor receptor type 1-associated DEATH domain protein [K03171]
* TRAF3 (129066167): TNF receptor-associated factor 3 [K03174]
* WNT1 (129084670): proto-oncogene Wnt-1 [K03209]
* PPP2R1A (129081552): serine/threonine-protein phosphatase 2A 65 kDa regulatory subunit A alpha isoform [K03456]
* PPP2R1B (129086002): serine/threonine-protein phosphatase 2A 65 kDa regulatory subunit A beta isoform isoform X1 [K03456]
* ATP6V0B (129069105): V-type proton ATPase 21 kDa proteolipid subunit c'' [K03661]
* ATP6AP1 (129074371): V-type proton ATPase subunit S1 [K03662]
* VWF (129071415): von Willebrand factor [K03900]
* PARD3 (129077765): partitioning defective 3 homolog isoform X1 [K04237]
* PTGER4 (129079054): prostaglandin E2 receptor EP4 subtype [K04261]
* PRKACA (129061554): cAMP-dependent protein kinase catalytic subunit alpha [K04345; EC 2.7.11.11]
* PRKACB (129065641): cAMP-dependent protein kinase catalytic subunit beta isoform X1 [K04345; EC 2.7.11.11]
* PPP2R2B (129066572): serine/threonine-protein phosphatase 2A 55 kDa regulatory subunit B beta isoform [K04354]
* PPP2R2A (129075024): serine/threonine-protein phosphatase 2A 55 kDa regulatory subunit B alpha isoform isoform X1 [K04354]
* PPP2R2C (129077675): protein phosphatase 2, regulatory subunit B, gamma isoform X1 [K04354]
* PPP2R2D (129079776): serine/threonine-protein phosphatase 2A 55 kDa regulatory subunit B delta isoform isoform X1 [K04354]
* EGF (129085287): pro-epidermal growth factor isoform X1 [K04357]
* EGFR (129068919): epidermal growth factor receptor isoform X1 [K04361; EC 2.7.10.1]
* GRB2 (129086587): growth factor receptor-bound protein 2 [K04364]
* RAF1 (129088423): RAF proto-oncogene serine/threonine-protein kinase isoform X1 [K04366; EC 2.7.11.1]
* MAP2K1 (129064157): dual specificity mitogen-activated protein kinase kinase 1 [K04368; EC 2.7.12.2]
* MAP2K2 (129078155): dual specificity mitogen-activated protein kinase kinase 2 [K04369; EC 2.7.12.2]
* MAPK3 (129078069): mitogen-activated protein kinase 3 [K04371; EC 2.7.11.24]
* MAPK1 (129086248): mitogen-activated protein kinase 1 [K04371; EC 2.7.11.24]
* PPP2CB (129064836): serine/threonine-protein phosphatase 2A catalytic subunit beta isoform [K04382; EC 3.1.3.16]
* PPP2CA (129066683): serine/threonine-protein phosphatase 2A catalytic subunit alpha isoform [K04382; EC 3.1.3.16]
* AXIN2 (129070231): axin-2 isoform X1 [K04385]
* FASLG (129081899): tumor necrosis factor ligand superfamily member 6 [K04389]
* FAS (129069755): tumor necrosis factor receptor superfamily member 6 [K04390]
* CDC42 (129069153): cell division control protein 42 homolog isoform X1 [K04393]
* CASP8 (129080711): caspase-8 [K04398; EC 3.4.22.61]
* TP53 (129072290): cellular tumor antigen p53 [K04451]
* AKT1 (129066231): RAC-alpha serine/threonine-protein kinase [K04456; EC 2.7.11.1]
* AKT3 (129073033): RAC-gamma serine/threonine-protein kinase [K04456; EC 2.7.11.1]
* AKT2 (129076641): RAC-beta serine/threonine-protein kinase [K04456; EC 2.7.11.1]
* CHUK (129077110): inhibitor of nuclear factor kappa-B kinase subunit alpha isoform X1 [K04467; EC 2.7.11.10]
* TCF7L1 (129073949): transcription factor 7-like 1 [K04490]
* TCF7L2 (129077183): transcription factor 7-like 2 isoform X1 [K04491]
* EP300 (129077851): histone acetyltransferase p300 [K04498; EC 2.3.1.48]
* CREBBP (129083641): CREB-binding protein isoform X1 [K04498; EC 2.3.1.48]
* CCND1 (129068523): G1/S-specific cyclin-D1 [K04503]
* PSEN1 (129065916): presenilin-1 isoform X1 [K04505; EC 3.4.23.-]
* GNAS (129070595): guanine nucleotide-binding protein G(s) subunit alpha isoforms XLas isoform X1 [K04632]
* 129070597: neuroendocrine secretory protein 55-like [K04632]
* THBS3 (129062329): thrombospondin-3 [K04659]
* THBS4 (129074648): thrombospondin-4 [K04659]
* COMP (129074855): cartilage oligomeric matrix protein isoform X1 [K04659]
* THBS2 (129087898): thrombospondin-2 [K04659]
* RBL1 (129070722): retinoblastoma-like protein 1 [K04681]
* RPS6KB2 (129068535): ribosomal protein S6 kinase beta-2 isoform X1 [K04688; EC 2.7.11.1]
* RPS6KB1 (129071563): ribosomal protein S6 kinase beta-1 isoform X1 [K04688; EC 2.7.11.1]
* IRF9 (129074057): interferon regulatory factor 9 [K04693]
* ATM (129086012): serine-protein kinase ATM [K04728; EC 2.7.11.1]
* RELA (129068571): transcription factor p65 [K04735]
* PDGFRB (129066549): platelet-derived growth factor receptor beta isoform X1 [K05089; EC 2.7.10.1]
* IFNAR1 (129074194): interferon alpha/beta receptor 1 [K05130]
* IFNAR2 (129074177): interferon alpha/beta receptor 2 isoform X1 [K05131]
* TLR3 (129064878): toll-like receptor 3 [K05401]
* TBK1 (129075846): serine/threonine-protein kinase TBK1 [K05410; EC 2.7.11.10]
* IRF3 (129082940): interferon regulatory factor 3 [K05411]
* 129078455: interferon alpha [K05414]
* IFNB1 (129078454): interferon beta [K05415]
* VEGFA (129067485): vascular endothelial growth factor A [K05448]
* MAGI1 (129088203): membrane-associated guanylate kinase, WW and PDZ domain-containing protein 1 isoform X1 [K05631]
* LAMC1 (129081987): laminin subunit gamma-1 [K05635]
* LAMB1 (129063288): laminin subunit beta-1 [K05636]
* LAMA2 (129067768): laminin subunit alpha-2 [K05637]
* LAMA1 (129081686): laminin subunit alpha-1 [K05637]
* FN1 (129080366): fibronectin isoform X1 [K05717]
* ITGB1 (129077762): integrin beta-1 isoform X1 [K05719]
* PTK2 (129084348): focal adhesion kinase 1 isoform X1 [K05725; EC 2.7.10.2]
* PXN (129087393): paxillin isoform X1 [K05760]
* TICAM1 (129078173): TIR domain-containing adapter molecule 1 [K05842]
* CREB1 (129080390): cyclic AMP-responsive element-binding protein 1 isoform X1 [K05870]
* LFNG (129063387): fringe [K05948; EC 2.4.1.222]
* MFNG (129071247): fringe [K05948; EC 2.4.1.222]
* RFNG (129086615): fringe [K05948; EC 2.4.1.222]
* JAG1 (129070869): protein jagged-1 [K06052]
* RBPJL (129070438): recombining binding protein suppressor of hairless [K06053]
* RBPJ (129077566): recombining binding protein suppressor of hairless [K06053]
* HES1 (129079985): transcription factor HES-1 [K06054]
* HES5 (129078612): hairy and enhancer of split 5 [K06055]
* MAML3 (129062203): mastermind [K06061]
* MAML1 (129065000): mastermind [K06061]
* MAML2 (129086028): mastermind [K06061]
* HDAC2 (129067712): histone deacetylase 2 [K06067; EC 3.5.1.98]
* HDAC1 (129069270): histone deacetylase 1 [K06067; EC 3.5.1.98]
* PRKCI (129076293): protein kinase C iota type [K06069; EC 2.7.11.13]
* CRB3 (129061371): protein crumbs homolog 3 [K06090]
* PALS1 (129065951): protein PALS1 isoform X1 [K06091]
* PATJ (129070834): inaD-like protein isoform X1 [K06092]
* PARD6B (129070617): partitioning defective 6 homolog beta [K06093]
* PARD6A (129075131): partitioning defective 6 homolog alpha [K06093]
* PARD6G (129078927): partitioning defective 6 homolog gamma [K06093]
* LLGL1 (129068758): lethal(2) giant larvae protein homolog 1 isoform X1 [K06094]
* LLGL2 (129086478): LLGL scribble cell polarity complex component 2 isoform X1 [K06094]
* COL1A2 (129062886): collagen alpha-2(I) chain [K06236]
* COL1A1 (129080225): collagen alpha-1(I) chain [K06236]
* COL4A2 (129071213): collagen alpha-2(IV) chain [K06237]
* COL4A1 (129071214): collagen alpha-1(IV) chain [K06237]
* COL4A5 (129076186): collagen alpha-5(IV) chain [K06237]
* 129076222: LOW QUALITY PROTEIN: collagen alpha-6(IV) chain-like [K06237]
* COL4A3 (129080301): collagen alpha-3(IV) chain [K06237]
* COL4A4 (129080303): collagen alpha-4(IV) chain [K06237]
* COL6A3 (129068799): collagen alpha-3(VI) chain [K06238]
* COL6A1 (129075246): collagen alpha-1(VI) chain [K06238]
* COL6A2 (129075254): collagen alpha-2(VI) chain isoform X1 [K06238]
* 129087914: LOW QUALITY PROTEIN: collagen alpha-4(VI) chain-like [K06238]
* COL6A5 (129088374): collagen alpha-5(VI) chain [K06238]
* COL6A6 (129088409): collagen alpha-6(VI) chain [K06238]
* LAMA5 (129073871): laminin subunit alpha-5 [K06240]
* LAMA3 (129078645): laminin subunit alpha-3 isoform X1 [K06240]
* LAMA4 (129067709): laminin subunit alpha-4 isoform X1 [K06241]
* LAMB2 (129087768): laminin subunit beta-2 [K06243]
* LAMB3 (129062332): laminin subunit beta-3 [K06244]
* LAMB4 (129063394): laminin subunit beta-4 [K06245]
* LAMC2 (129081875): laminin subunit gamma-2 [K06246]
* LAMC3 (129079570): laminin subunit gamma-3 [K06247]
* CHAD (129080141): chondroadherin [K06248]
* RELN (129063060): reelin isoform X1 [K06249; EC 3.4.21.-]
* SPP1 (129085194): osteopontin [K06250]
* VTN (129070293): vitronectin [K06251]
* TNXB (129067337): LOW QUALITY PROTEIN: tenascin-X [K06252]
* TNC (129079622): tenascin [K06252]
* TNN (129081861): tenascin-N [K06252]
* TNR (129081897): tenascin-R [K06252]
* IBSP (129085197): bone sialoprotein 2 [K06253]
* ITGA2B (129086601): integrin alpha-IIb [K06476]
* ITGA1 (129071984): integrin alpha-1 [K06480]
* ITGA2 (129071985): integrin alpha-2 [K06481]
* ITGA3 (129080131): integrin alpha-3 isoform X1 [K06482]
* ITGA4 (129061652): integrin alpha-4 isoform X1 [K06483]
* ITGA5 (129084791): integrin alpha-5 [K06484]
* ITGA6 (129061843): integrin alpha-6 isoform X1 [K06485]
* ITGAV (129061828): integrin alpha-V isoform X1 [K06487]
* ITGB3 (129071582): integrin beta-3 isoform X1 [K06493]
* ITGB4 (129086641): integrin beta-4 isoform X1 [K06525]
* ITGA7 (129084786): integrin alpha-7 isoform X1 [K06583]
* ITGA8 (129086739): integrin alpha-8 [K06584]
* ITGA9 (129088223): integrin alpha-9 [K06585]
* ITGA10 (129062200): integrin alpha-10 isoform X1 [K06586]
* ITGA11 (129063240): integrin alpha-11 [K06587]
* ITGB5 (129071820): integrin beta-5 isoform X1 [K06588]
* ITGB6 (129061630): integrin beta-6 isoform X1 [K06589]
* ITGB7 (129084815): integrin beta-7 [K06590]
* ITGB8 (129063424): integrin beta-8 [K06591]
* RB1 (129080865): retinoblastoma-associated protein isoform X1 [K06618]
* CDKN1B (129085013): cyclin-dependent kinase inhibitor 1B [K06624]
* CDKN1A (129067419): cyclin-dependent kinase inhibitor 1 [K06625]
* CCNE1 (129068119): G1/S-specific cyclin-E1 [K06626]
* CCNE2 (129084214): G1/S-specific cyclin-E2 [K06626]
* CCNA2 (129061281): cyclin-A2 [K06627]
* CCNA1 (129081141): cyclin-A1 [K06627]
* ATR (129071778): serine/threonine-protein kinase ATR [K06640; EC 2.7.11.1]
* MDM2 (129075868): E3 ubiquitin-protein ligase Mdm2 isoform X1 [K06643; EC 2.3.2.27]
* 129066830: patr class I histocompatibility antigen, A-126 alpha chain-like [K06751]
* 129067302: patr class I histocompatibility antigen, A-126 alpha chain-like [K06751]
* 129067380: LOW QUALITY PROTEIN: popy Class I histocompatibility antigen, A-1 alpha chain-like [K06751]
* 129067407: patr class I histocompatibility antigen, A-126 alpha chain-like [K06751]
* 129067534: saoe class I histocompatibility antigen, A alpha chain-like [K06751]
* 129073400: patr class I histocompatibility antigen, A-108 alpha chain-like [K06751]
* 129082578: class I histocompatibility antigen, Gogo-B*0201 alpha chain-like [K06751]
* 129082579: class I histocompatibility antigen, Gogo-B*0201 alpha chain-like [K06751]
* 129082581: class I histocompatibility antigen, Gogo-C*0202 alpha chain-like [K06751]
* 129082582: HLA class I histocompatibility antigen, alpha chain F-like [K06751]
* 129082583: patr class I histocompatibility antigen, A-126 alpha chain-like isoform X1 [K06751]
* 129082586: patr class I histocompatibility antigen, A-126 alpha chain-like [K06751]
* 129082587: HLA class I histocompatibility antigen, alpha chain G-like [K06751]
* 129082589: class I histocompatibility antigen, Gogo-C*0202 alpha chain-like [K06751]
* 129082590: class I histocompatibility antigen, Gogo-C*0202 alpha chain-like [K06751]
* 129082591: patr class I histocompatibility antigen, A-126 alpha chain-like [K06751]
* 129082592: HLA class I histocompatibility antigen, B alpha chain-like [K06751]
* 129082596: patr class I histocompatibility antigen, A-126 alpha chain-like [K06751]
* 129082597: class I histocompatibility antigen, Gogo-C*0202 alpha chain-like [K06751]
* 129082598: patr class I histocompatibility antigen, A-2 alpha chain-like isoform X1 [K06751]
* FOXO1 (129080954): forkhead box protein O1 [K07201]
* MTOR (129075656): serine/threonine-protein kinase mTOR [K07203; EC 2.7.11.1]
* EIF4EBP1 (129064817): eukaryotic translation initiation factor 4E-binding protein 1 [K07205]
* TSC1 (129079187): hamartin isoform X1 [K07206]
* TSC2 (129083598): tuberin isoform X1 [K07207]
* RHEB (129086755): GTP-binding protein Rheb [K07208]
* IKBKB (129064790): inhibitor of nuclear factor kappa-B kinase subunit beta isoform X1 [K07209; EC 2.7.11.10]
* IKBKG (129074378): NF-kappa-B essential modulator [K07210]
* IKBKE (129062348): inhibitor of nuclear factor kappa-B kinase subunit epsilon [K07211; EC 2.7.11.10]
* KRAS (129084969): GTPase KRas isoform X1 [K07827]
* NRAS (129063946): GTPase NRas [K07828]
* COL9A1 (129067564): collagen alpha-1(IX) chain [K08131]
* COL9A2 (129069072): collagen alpha-2(IX) chain [K08131]
* COL9A3 (129073878): collagen alpha-3(IX) chain [K08131]
* CSNK1A1 (129066556): casein kinase I isoform X1 [K08957; EC 2.7.11.1]
* 129073328: casein kinase 1, alpha [K08957; EC 2.7.11.1]
* CREB5 (129063111): cyclic AMP-responsive element-binding protein 5 [K09047]
* CREB3L4 (129062388): LOW QUALITY PROTEIN: cyclic AMP-responsive element-binding protein 3-like protein 4 [K09048]
* CREB3L2 (129062851): cyclic AMP-responsive element-binding protein 3-like protein 2 isoform X1 [K09048]
* CREB3L3 (129078156): cyclic AMP-responsive element-binding protein 3-like protein 3 isoform X1 [K09048]
* CREB3 (129079431): cyclic AMP-responsive element-binding protein 3 isoform X1 [K09048]
* CREB3L1 (129081516): cyclic AMP-responsive element-binding protein 3-like protein 1 [K09048]
* HES6 (129068235): hairy and enhancer of split 2/6/7 [K09087]
* HES7 (129072169): hairy and enhancer of split 2/6/7 [K09087]
* HES2 (129078484): hairy and enhancer of split 2/6/7 [K09087]
* HES3 (129078528): hairy and enhancer of split 3 [K09088]
* HES4 (129078719): hairy and enhancer of split 4 [K09089]
* HEY2 (129067198): hairy and enhancer of split related with YRPW motif [K09091]
* HEYL (129069335): hairy and enhancer of split related with YRPW motif [K09091]
* 129088273: hairy and enhancer of split related with YRPW motif [K09091]
* IRF1 (129066444): interferon regulatory factor 1 isoform X1 [K09444]
* CCND2 (129074231): G1/S-specific cyclin-D2 [K10151]
* CCND3 (129067448): G1/S-specific cyclin-D3 isoform X1 [K10152]
* 129087002: tubulin gamma [K10389]
* TUBG2 (129087017): tubulin gamma [K10389]
* UBE3A (129061246): ubiquitin-protein ligase E3A isoform X1 [K10587; EC 2.3.2.26]
* UBR4 (129069131): E3 ubiquitin-protein ligase UBR4 [K10691; EC 2.3.2.27]
* TERT (129074407): telomerase reverse transcriptase [K11126; EC 2.7.7.49]
* JAK1 (129071023): tyrosine-protein kinase JAK1 [K11217; EC 2.7.10.2]
* TYK2 (129061567): non-receptor tyrosine-protein kinase TYK2 isoform X1 [K11219; EC 2.7.10.2]
* STAT1 (129065467): signal transducer and activator of transcription 1-alpha/beta isoform X1 [K11220]
* STAT2 (129075775): signal transducer and activator of transcription 2 [K11221]
* TADA3 (129088037): transcriptional adapter 3 [K11315]
* PPP2R3B (129079755): serine/threonine-protein phosphatase 2A regulatory subunit B'' subunit beta isoform X1 [K11583]
* PPP2R3C (129081448): serine/threonine-protein phosphatase 2A regulatory subunit B'' subunit gamma [K11583]
* PPP2R3A (129088187): serine/threonine-protein phosphatase 2A regulatory subunit B'' subunit alpha isoform X1 [K11583]
* PPP2R5E (129065975): serine/threonine-protein phosphatase 2A 56 kDa regulatory subunit epsilon isoform isoform X1 [K11584]
* PPP2R5C (129066207): serine/threonine-protein phosphatase 2A 56 kDa regulatory subunit gamma isoform isoform X1 [K11584]
* PPP2R5D (129067464): serine/threonine-protein phosphatase 2A 56 kDa regulatory subunit delta isoform [K11584]
* PPP2R5B (129068591): serine/threonine-protein phosphatase 2A 56 kDa regulatory subunit beta isoform isoform X1 [K11584]
* PPP2R5A (129081950): serine/threonine-protein phosphatase 2A 56 kDa regulatory subunit alpha isoform [K11584]
* CHD4 (129071430): chromodomain-helicase-DNA-binding protein 4 [K11643; EC 5.6.2.-]
* PTGS2 (129081870): prostaglandin G/H synthase 2 [K11987; EC 1.14.99.1]
* DLG2 (129072798): disks large homolog 2 isoform X1 [K12075]
* DLG1 (129071786): disks large homolog 1 isoform X1 [K12076]
* ISG15 (129078718): ubiquitin cross-reactive protein [K12159]
* NFX1 (129078209): transcriptional repressor NF-X1 [K12236]
* NHERF1 (129086502): Na(+)/H(+) exchange regulatory cofactor NHE-RF1 [K13365]
* BCAP31 (129074355): B-cell receptor-associated protein 31 [K14009]
* BAK1 (129066993): bcl-2 homologous antagonist/killer [K14021]
* OASL (129087467): 2'-5'-oligoadenylate synthase-like protein [K14608]
* MX2 (129074642): interferon-induced GTP-binding protein Mx2 [K14754]
* MX1 (129074657): interferon-induced GTP-binding protein Mx1 isoform X1 [K14754]
* SCRIB (129084372): LOW QUALITY PROTEIN: protein scribble homolog [K16175]
* EIF2AK2 (129066240): interferon-induced, double-stranded RNA-activated protein kinase [K16195; EC 2.7.11.1]
* RBL2 (129068211): retinoblastoma-like protein 2 [K16332]
* THBS1 (129064365): thrombospondin-1 [K16857]
* E2F1 (129070474): transcription factor E2F1 [K17454]
* PRKCZ (129079095): protein kinase C zeta type isoform X1 [K18952; EC 2.7.11.13]
* COL2A1 (129084680): collagen alpha-1(II) chain [K19719]
* NOTCH2 (129063746): neurogenic locus notch homolog protein 2 isoform X1 [K20994]
* NOTCH3 (129074800): neurogenic locus notch homolog protein 3 [K20995]
* NOTCH4 (129067917): LOW QUALITY PROTEIN: neurogenic locus notch homolog protein 4 [K20996]
* DLG3 (129071129): disks large homolog 3 isoform X1 [K21098]
